Organism: Marchantia polymorpha
Source: MapMan bin assignment (MapMan store resource 538)

Genes assigned to this bin (1):
- mapoly0185s0017

MapMan bin: DNA damage response > homologous recombination repair (HR) > Smc5-Smc6 complex > NSE1-NSE3-NSE4 subcomplex > ubiquitin ligase component NSE1
Identifier: 14.3.4.2.2
Parent bin: DNA damage response > homologous recombination repair (HR) > Smc5-Smc6 complex > NSE1-NSE3-NSE4 subcomplex
